Organism: Calamus simplicifolius
Source: MapMan bin assignment (PLAZA 5.0)

Genes assigned to this bin (5):
CALSI_Maker00016823, CALSI_Maker00017524, CALSI_Maker00018436, CALSI_Maker00047973, CALSI_Maker00050417

MapMan bin: Protein biosynthesis > ribosome biogenesis > large ribosomal subunit (LSU) > LSU proteome > component RPL30
Identifier: 17.1.2.1.31
Parent bin: Protein biosynthesis > ribosome biogenesis > large ribosomal subunit (LSU) > LSU proteome
